Organism: Chiloscyllium punctatum. Proteins placed by automatic annotation (unreviewed entries).

Member: protein xylosyltransferase (EC 2.4.2.26). Genes: chiPu_0017626 (A0A401RHM7), chiPu_0024317 (A0A401TC68)
  L-seryl-[protein] + UDP-alpha-D-xylose = 3-O-(beta-D-xylosyl)-L-seryl-[protein] + UDP + H(+) [RHEA:50192]

Pathway: chondroitin sulfate biosynthesis (glycan metabolism) in Chiloscyllium punctatum.
